CDP-diacylglycerol biosynthesis in Corynebacterium riegelii

Class: Phospholipid metabolism. Proteins placed by automatic annotation (unreviewed entries).

Sub-pathway: CDP-diacylglycerol from sn-glycerol 3-phosphate
Step 3 of 3: phosphatidate cytidylyltransferase (EC 2.7.7.41). Genes: AK829_02085 (A0A0K1R9S3)
  a 1,2-diacyl-sn-glycero-3-phosphate + CTP + H(+) = a CDP-1,2-diacyl-sn-glycerol + diphosphate [RHEA:16229]
